A KEGG organism pathway
Organism: Paenibacillus peoriae (Prokaryotes > Bacteria > Bacilli > Paenibacillus)
Derived from the reference map by orthology, which does not show that the pathway is active here.

Reaction sequence 1
Step 1: Acetyl-[acyl-carrier protein] + Malonyl-[acyl-carrier protein] => Acetoacetyl-[acp]. Acetyl-[acyl-carrier protein] + Malonyl-[acyl-carrier protein] <=> Acetoacetyl-[acp] + CO2 + Acyl-carrier protein (R04355, EC 2.3.1.179). Catalysed by 3-oxoacyl-[acyl-carrier-protein] synthase II: ABE82_00410, ABE82_09860, ABE82_09285.
Step 2: Acetoacetyl-[acp] <=> (3R)-3-Hydroxybutanoyl-[acyl-carrier protein]. (3R)-3-Hydroxybutanoyl-[acyl-carrier protein] + NADP+ <=> Acetoacetyl-[acp] + NADPH + H+ (R04533, EC 1.1.1.100). Catalysed by 3-oxoacyl-[acyl-carrier protein] reductase: ABE82_13790, ABE82_10480, ABE82_12375, fabG (ABE82_20565), ABE82_09850, ABE82_11225, ABE82_25105, ABE82_25145.
Step 3: (3R)-3-Hydroxybutanoyl-[acyl-carrier protein] <=> But-2-enoyl-[acyl-carrier protein]. (3R)-3-Hydroxybutanoyl-[acyl-carrier protein] <=> But-2-enoyl-[acyl-carrier protein] + H2O (R04428, EC 4.2.1.59). Catalysed by 3-hydroxyacyl-[acyl-carrier-protein] dehydratase: ABE82_00415, ABE82_23340.
Step 4: But-2-enoyl-[acyl-carrier protein] <=> Butyryl-[acp]. Butyryl-[acp] + NAD+ <=> But-2-enoyl-[acyl-carrier protein] + NADH + H+ (R04429, EC 1.3.1.9). Catalysed by enoyl-[acyl-carrier protein] reductase I: ABE82_00390; enoyl-[acyl-carrier protein] reductase / trans-2-enoyl-CoA reductase (NAD+): ABE82_08820, ABE82_18515; enoyl-[acyl-carrier protein] reductase II: ABE82_13625, ABE82_19725. Alternatively: Butyryl-[acp] + NADP+ <=> But-2-enoyl-[acyl-carrier protein] + NADPH + H+ (R04430, EC 1.3.1.10). Catalysed by enoyl-[acyl-carrier protein] reductase I: ABE82_00390.
Step 5: Butyryl-[acp] + Malonyl-[acyl-carrier protein] => 3-Oxohexanoyl-[acp]. Butyryl-[acp] + Malonyl-[acyl-carrier protein] <=> 3-Oxohexanoyl-[acp] + CO2 + Acyl-carrier protein (R04952, EC 2.3.1.179). Catalysed by 3-oxoacyl-[acyl-carrier-protein] synthase II: ABE82_00410, ABE82_09860, ABE82_09285.
Step 6: 3-Oxohexanoyl-[acp] <=> (3R)-3-Hydroxyhexanoyl-[acyl-carrier protein]. (3R)-3-Hydroxyhexanoyl-[acyl-carrier protein] + NADP+ <=> 3-Oxohexanoyl-[acp] + NADPH + H+ (R04953, EC 1.1.1.100). Catalysed by 3-oxoacyl-[acyl-carrier protein] reductase: ABE82_13790, ABE82_10480, ABE82_12375, fabG, ABE82_09850, ABE82_11225, ABE82_25105, ABE82_25145.
Step 7: (3R)-3-Hydroxyhexanoyl-[acyl-carrier protein] <=> trans-Hex-2-enoyl-[acp]. (3R)-3-Hydroxyhexanoyl-[acyl-carrier protein] <=> trans-Hex-2-enoyl-[acp] + H2O (R04954, EC 4.2.1.59). Catalysed by 3-hydroxyacyl-[acyl-carrier-protein] dehydratase: ABE82_00415, ABE82_23340.
Step 8: trans-Hex-2-enoyl-[acp] <=> Hexanoyl-[acp]. Hexanoyl-[acp] + NAD+ <=> trans-Hex-2-enoyl-[acp] + NADH + H+ (R04955, EC 1.3.1.9). Catalysed by enoyl-[acyl-carrier protein] reductase I: ABE82_00390; enoyl-[acyl-carrier protein] reductase / trans-2-enoyl-CoA reductase (NAD+): ABE82_08820, ABE82_18515; enoyl-[acyl-carrier protein] reductase II: ABE82_13625, ABE82_19725. Alternatively: Hexanoyl-[acp] + NADP+ <=> trans-Hex-2-enoyl-[acp] + NADPH + H+ (R04956, EC 1.3.1.10). Catalysed by enoyl-[acyl-carrier protein] reductase I: ABE82_00390.
Step 9: Hexanoyl-[acp] + Malonyl-[acyl-carrier protein] => 3-Oxooctanoyl-[acp]. Hexanoyl-[acp] + Malonyl-[acyl-carrier protein] <=> 3-Oxooctanoyl-[acp] + CO2 + Acyl-carrier protein (R04957, EC 2.3.1.179). Catalysed by 3-oxoacyl-[acyl-carrier-protein] synthase II: ABE82_00410, ABE82_09860, ABE82_09285.
Step 10: 3-Oxooctanoyl-[acp] <=> (3R)-3-Hydroxyoctanoyl-[acyl-carrier protein]. (3R)-3-Hydroxyoctanoyl-[acyl-carrier protein] + NADP+ <=> 3-Oxooctanoyl-[acp] + NADPH + H+ (R04536, EC 1.1.1.100). Catalysed by 3-oxoacyl-[acyl-carrier protein] reductase: ABE82_13790, ABE82_10480, ABE82_12375, fabG, ABE82_09850, ABE82_11225, ABE82_25105, ABE82_25145.
Step 11: (3R)-3-Hydroxyoctanoyl-[acyl-carrier protein] <=> trans-Oct-2-enoyl-[acp]. (3R)-3-Hydroxyoctanoyl-[acyl-carrier protein] <=> trans-Oct-2-enoyl-[acp] + H2O (R04537, EC 4.2.1.59). Catalysed by 3-hydroxyacyl-[acyl-carrier-protein] dehydratase: ABE82_00415, ABE82_23340.
Step 12: trans-Oct-2-enoyl-[acp] <=> Octanoyl-[acp]. Octanoyl-[acp] + NAD+ <=> trans-Oct-2-enoyl-[acp] + NADH + H+ (R04958, EC 1.3.1.9). Catalysed by enoyl-[acyl-carrier protein] reductase I: ABE82_00390; enoyl-[acyl-carrier protein] reductase / trans-2-enoyl-CoA reductase (NAD+): ABE82_08820, ABE82_18515; enoyl-[acyl-carrier protein] reductase II: ABE82_13625, ABE82_19725. Alternatively: Octanoyl-[acp] + NADP+ <=> trans-Oct-2-enoyl-[acp] + NADPH + H+ (R04959, EC 1.3.1.10). Catalysed by enoyl-[acyl-carrier protein] reductase I: ABE82_00390.
Step 13: Octanoyl-[acp] + Malonyl-[acyl-carrier protein] => 3-Oxodecanoyl-[acp]. Octanoyl-[acp] + Malonyl-[acyl-carrier protein] <=> 3-Oxodecanoyl-[acp] + CO2 + Acyl-carrier protein (R04960, EC 2.3.1.179). Catalysed by 3-oxoacyl-[acyl-carrier-protein] synthase II: ABE82_00410, ABE82_09860, ABE82_09285.
Step 14: 3-Oxodecanoyl-[acp] <=> (3R)-3-Hydroxydecanoyl-[acyl-carrier protein]. (3R)-3-Hydroxydecanoyl-[acyl-carrier protein] + NADP+ <=> 3-Oxodecanoyl-[acp] + NADPH (R04534, EC 1.1.1.100). Catalysed by 3-oxoacyl-[acyl-carrier protein] reductase: ABE82_13790, ABE82_10480, ABE82_12375, fabG, ABE82_09850, ABE82_11225, ABE82_25105, ABE82_25145.
Step 15: (3R)-3-Hydroxydecanoyl-[acyl-carrier protein] <=> trans-Dec-2-enoyl-[acp]. (3R)-3-Hydroxydecanoyl-[acyl-carrier protein] <=> trans-Dec-2-enoyl-[acp] + H2O (R04535, EC 4.2.1.59). Catalysed by 3-hydroxyacyl-[acyl-carrier-protein] dehydratase: ABE82_00415, ABE82_23340.
Step 16: trans-Dec-2-enoyl-[acp] <=> Decanoyl-[acp]. Decanoyl-[acp] + NAD+ <=> trans-Dec-2-enoyl-[acp] + NADH + H+ (R04961, EC 1.3.1.9). Catalysed by enoyl-[acyl-carrier protein] reductase I: ABE82_00390; enoyl-[acyl-carrier protein] reductase / trans-2-enoyl-CoA reductase (NAD+): ABE82_08820, ABE82_18515; enoyl-[acyl-carrier protein] reductase II: ABE82_13625, ABE82_19725. Alternatively: Decanoyl-[acp] + NADP+ <=> trans-Dec-2-enoyl-[acp] + NADPH + H+ (R04962, EC 1.3.1.10). Catalysed by enoyl-[acyl-carrier protein] reductase I: ABE82_00390.
Step 17: Decanoyl-[acp] + Malonyl-[acyl-carrier protein] => 3-Oxododecanoyl-[acp]. Decanoyl-[acp] + Malonyl-[acyl-carrier protein] <=> 3-Oxododecanoyl-[acp] + CO2 + Acyl-carrier protein (R04963, EC 2.3.1.179). Catalysed by 3-oxoacyl-[acyl-carrier-protein] synthase II: ABE82_00410, ABE82_09860, ABE82_09285.
Step 18: 3-Oxododecanoyl-[acp] <=> (3R)-3-Hydroxydodecanoyl-[acyl-carrier protein]. (3R)-3-Hydroxydodecanoyl-[acyl-carrier protein] + NADP+ <=> 3-Oxododecanoyl-[acp] + NADPH + H+ (R04964, EC 1.1.1.100). Catalysed by 3-oxoacyl-[acyl-carrier protein] reductase: ABE82_13790, ABE82_10480, ABE82_12375, fabG, ABE82_09850, ABE82_11225, ABE82_25105, ABE82_25145.
Step 19: (3R)-3-Hydroxydodecanoyl-[acyl-carrier protein] <=> trans-Dodec-2-enoyl-[acp]. (3R)-3-Hydroxydodecanoyl-[acyl-carrier protein] <=> trans-Dodec-2-enoyl-[acp] + H2O (R04965, EC 4.2.1.59). Catalysed by 3-hydroxyacyl-[acyl-carrier-protein] dehydratase: ABE82_00415, ABE82_23340.
Step 20: trans-Dodec-2-enoyl-[acp] <=> Dodecanoyl-[acyl-carrier protein]. Dodecanoyl-[acyl-carrier protein] + NAD+ <=> trans-Dodec-2-enoyl-[acp] + NADH + H+ (R04724, EC 1.3.1.9). Catalysed by enoyl-[acyl-carrier protein] reductase I: ABE82_00390; enoyl-[acyl-carrier protein] reductase / trans-2-enoyl-CoA reductase (NAD+): ABE82_08820, ABE82_18515; enoyl-[acyl-carrier protein] reductase II: ABE82_13625, ABE82_19725. Alternatively: Dodecanoyl-[acyl-carrier protein] + NADP+ <=> trans-Dodec-2-enoyl-[acp] + NADPH + H+ (R04725, EC 1.3.1.10). Catalysed by enoyl-[acyl-carrier protein] reductase I: ABE82_00390.
Step 21: Dodecanoyl-[acyl-carrier protein] + Malonyl-[acyl-carrier protein] => 3-Oxotetradecanoyl-[acp]. Dodecanoyl-[acyl-carrier protein] + Malonyl-[acyl-carrier protein] <=> 3-Oxotetradecanoyl-[acp] + CO2 + Acyl-carrier protein (R04726, EC 2.3.1.179). Catalysed by 3-oxoacyl-[acyl-carrier-protein] synthase II: ABE82_00410, ABE82_09860, ABE82_09285.
Step 22: 3-Oxotetradecanoyl-[acp] <=> (3R)-3-Hydroxytetradecanoyl-[acyl-carrier protein]. (3R)-3-Hydroxytetradecanoyl-[acyl-carrier protein] + NADP+ <=> 3-Oxotetradecanoyl-[acp] + NADPH + H+ (R04566, EC 1.1.1.100). Catalysed by 3-oxoacyl-[acyl-carrier protein] reductase: ABE82_13790, ABE82_10480, ABE82_12375, fabG, ABE82_09850, ABE82_11225, ABE82_25105, ABE82_25145.
Step 23: (3R)-3-Hydroxytetradecanoyl-[acyl-carrier protein] <=> trans-Tetradec-2-enoyl-[acp]. (3R)-3-Hydroxytetradecanoyl-[acyl-carrier protein] <=> trans-Tetradec-2-enoyl-[acp] + H2O (R04568, EC 4.2.1.59). Catalysed by 3-hydroxyacyl-[acyl-carrier-protein] dehydratase: ABE82_00415, ABE82_23340.
Step 24: trans-Tetradec-2-enoyl-[acp] <=> Tetradecanoyl-[acp]. Tetradecanoyl-[acp] + NAD+ <=> trans-Tetradec-2-enoyl-[acp] + NADH + H+ (R04966, EC 1.3.1.9). Catalysed by enoyl-[acyl-carrier protein] reductase I: ABE82_00390; enoyl-[acyl-carrier protein] reductase / trans-2-enoyl-CoA reductase (NAD+): ABE82_08820, ABE82_18515; enoyl-[acyl-carrier protein] reductase II: ABE82_13625, ABE82_19725. Alternatively: Tetradecanoyl-[acp] + NADP+ <=> trans-Tetradec-2-enoyl-[acp] + NADPH + H+ (R04967, EC 1.3.1.10). Catalysed by enoyl-[acyl-carrier protein] reductase I: ABE82_00390.
Step 25: Tetradecanoyl-[acp] + Malonyl-[acyl-carrier protein] => 3-Oxohexadecanoyl-[acp]. Tetradecanoyl-[acp] + Malonyl-[acyl-carrier protein] <=> 3-Oxohexadecanoyl-[acp] + CO2 + Acyl-carrier protein (R04968, EC 2.3.1.179). Catalysed by 3-oxoacyl-[acyl-carrier-protein] synthase II: ABE82_00410, ABE82_09860, ABE82_09285.
Step 26: 3-Oxohexadecanoyl-[acp] <=> (3R)-3-Hydroxypalmitoyl-[acyl-carrier protein]. (3R)-3-Hydroxypalmitoyl-[acyl-carrier protein] + NADP+ <=> 3-Oxohexadecanoyl-[acp] + NADPH + H+ (R04543, EC 1.1.1.100). Catalysed by 3-oxoacyl-[acyl-carrier protein] reductase: ABE82_13790, ABE82_10480, ABE82_12375, fabG, ABE82_09850, ABE82_11225, ABE82_25105, ABE82_25145.
Step 27: (3R)-3-Hydroxypalmitoyl-[acyl-carrier protein] <=> trans-Hexadec-2-enoyl-[acp]. (3R)-3-Hydroxypalmitoyl-[acyl-carrier protein] <=> trans-Hexadec-2-enoyl-[acp] + H2O (R04544, EC 4.2.1.59). Catalysed by 3-hydroxyacyl-[acyl-carrier-protein] dehydratase: ABE82_00415, ABE82_23340.
Step 28: trans-Hexadec-2-enoyl-[acp] <=> Hexadecanoyl-[acp]. Hexadecanoyl-[acp] + NAD+ <=> trans-Hexadec-2-enoyl-[acp] + NADH + H+ (R04969, EC 1.3.1.9). Catalysed by enoyl-[acyl-carrier protein] reductase I: ABE82_00390; enoyl-[acyl-carrier protein] reductase / trans-2-enoyl-CoA reductase (NAD+): ABE82_08820, ABE82_18515; enoyl-[acyl-carrier protein] reductase II: ABE82_13625, ABE82_19725. Alternatively: Hexadecanoyl-[acp] + NADP+ <=> trans-Hexadec-2-enoyl-[acp] + NADPH + H+ (R04970, EC 1.3.1.10). Catalysed by enoyl-[acyl-carrier protein] reductase I: ABE82_00390.

Reaction sequence 2 (genes listed for only part of it)
Step 1: Acetyl-CoA <=> Malonyl-CoA. ATP + Acetyl-CoA + HCO3- <=> ADP + Orthophosphate + Malonyl-CoA (R00742, EC 6.4.1.2). Catalysed by acetyl-CoA carboxylase, biotin carboxylase subunit: ABE82_15515; acetyl-CoA carboxylase carboxyl transferase subunit alpha: ABE82_08385; acetyl-CoA carboxylase carboxyl transferase subunit beta: ABE82_08380; acetyl-CoA carboxylase biotin carboxyl carrier protein: ABE82_15520.
Step 2: Malonyl-CoA => Malonyl-[acyl-carrier protein]. Malonyl-CoA + Acyl-carrier protein <=> CoA + Malonyl-[acyl-carrier protein] (R01626, EC 2.3.1.39). Catalysed by [acyl-carrier-protein] S-malonyltransferase: ABE82_05820, ABE82_12400, ABE82_09845.
Step 3: From the substrate of step 1: Acetyl-CoA => Acetyl-[acyl-carrier protein]. Reaction R01624. No gene is listed for this step.
Step 4: Acetyl-[acyl-carrier protein] + Malonyl-[acyl-carrier protein] => Acetoacetyl-[acp]. Reaction R04355 (ABE82_00410, ABE82_09860, ABE82_09285), as in step 1 of reaction sequence 1.
* Alternative to steps 3-4: Acetyl-CoA + Malonyl-[acyl-carrier protein] => Acetoacetyl-[acp]. Acetyl-CoA + Malonyl-[acyl-carrier protein] <=> Acetoacetyl-[acp] + CoA + CO2 (R10707, EC 2.3.1.180). Catalysed by 3-oxoacyl-[acyl-carrier-protein] synthase III: ABE82_02415, ABE82_03900, ABE82_16465, ABE82_09840.

Further reactions
* Hexadecanoic acid => Palmitoyl-CoA. ATP + Hexadecanoic acid + CoA <=> AMP + Palmitoyl-CoA + Diphosphate (R01280, EC 6.2.1.3). Catalysed by long-chain-fatty-acid---CoA ligase: ABE82_00395.
* Acyl-[acyl-carrier protein] + Malonyl-[acyl-carrier protein] => 3-Oxoacyl-[acyl-carrier protein]. Acyl-[acyl-carrier protein] + Malonyl-[acyl-carrier protein] <=> 3-Oxoacyl-[acyl-carrier protein] + CO2 + Acyl-carrier protein (R02768, EC 2.3.1.179). Catalysed by 3-oxoacyl-[acyl-carrier-protein] synthase II: ABE82_00410, ABE82_09860, ABE82_09285.
* 3-Oxoacyl-[acyl-carrier protein] <=> (3R)-3-Hydroxyacyl-[acyl-carrier protein]. (3R)-3-Hydroxyacyl-[acyl-carrier protein] + NADP+ <=> 3-Oxoacyl-[acyl-carrier protein] + NADPH + H+ (R02767, EC 1.1.1.100). Catalysed by 3-oxoacyl-[acyl-carrier protein] reductase: ABE82_13790, ABE82_10480, ABE82_12375, fabG, ABE82_09850, ABE82_11225, ABE82_25105, ABE82_25145.
* (3R)-3-Hydroxyacyl-[acyl-carrier protein] <=> trans-2,3-Dehydroacyl-[acyl-carrier protein]. (3R)-3-Hydroxyacyl-[acyl-carrier protein] <=> trans-2,3-Dehydroacyl-[acyl-carrier protein] + H2O (R10208, EC 4.2.1.59). Catalysed by 3-hydroxyacyl-[acyl-carrier-protein] dehydratase: ABE82_00415, ABE82_23340.
* trans-2,3-Dehydroacyl-[acyl-carrier protein] <=> Acyl-[acyl-carrier protein]. Acyl-[acyl-carrier protein] + NAD+ <=> trans-2,3-Dehydroacyl-[acyl-carrier protein] + NADH + H+ (R01403, EC 1.3.1.9). Catalysed by enoyl-[acyl-carrier protein] reductase I: ABE82_00390; enoyl-[acyl-carrier protein] reductase / trans-2-enoyl-CoA reductase (NAD+): ABE82_08820, ABE82_18515; enoyl-[acyl-carrier protein] reductase II: ABE82_13625, ABE82_19725.
* trans-2,3-Dehydroacyl-[acyl-carrier protein] <=> Acyl-[acyl-carrier protein]. Acyl-[acyl-carrier protein] + NADP+ <=> trans-2,3-Dehydroacyl-[acyl-carrier protein] + NADPH + H+ (R01404, EC 1.3.1.10). Catalysed by enoyl-[acyl-carrier protein] reductase I: ABE82_00390.
* Hexadecanoyl-[acp] + Malonyl-[acyl-carrier protein] => 3-Oxostearoyl-[acp]. Hexadecanoyl-[acp] + Malonyl-[acyl-carrier protein] <=> 3-Oxostearoyl-[acp] + Acyl-carrier protein + CO2 (R07762, EC 2.3.1.179). Catalysed by 3-oxoacyl-[acyl-carrier-protein] synthase II: ABE82_00410, ABE82_09860, ABE82_09285.
* 3-Oxostearoyl-[acp] <=> (3R)-3-Hydroxyoctadecanoyl-[acyl-carrier protein]. 3-Oxostearoyl-[acp] + NADPH + H+ <=> (3R)-3-Hydroxyoctadecanoyl-[acyl-carrier protein] + NADP+ (R07763, EC 1.1.1.100). Catalysed by 3-oxoacyl-[acyl-carrier protein] reductase: ABE82_13790, ABE82_10480, ABE82_12375, fabG, ABE82_09850, ABE82_11225, ABE82_25105, ABE82_25145.
* (3R)-3-Hydroxyoctadecanoyl-[acyl-carrier protein] <=> (2E)-Octadecenoyl-[acp]. (3R)-3-Hydroxyoctadecanoyl-[acyl-carrier protein] <=> (2E)-Octadecenoyl-[acp] + H2O (R07764, EC 2.3.1.-, 4.2.1.-). Catalysed by 3-hydroxyacyl-[acyl-carrier-protein] dehydratase: ABE82_00415, ABE82_23340.
* (2E)-Octadecenoyl-[acp] <=> Octadecanoyl-[acyl-carrier protein]. (2E)-Octadecenoyl-[acp] + NADH + H+ <=> Octadecanoyl-[acyl-carrier protein] + NAD+ (R07765, EC 1.3.1.9). Catalysed by enoyl-[acyl-carrier protein] reductase I: ABE82_00390; enoyl-[acyl-carrier protein] reductase II: ABE82_13625, ABE82_19725.
* Long-chain fatty acid => Long-chain acyl-CoA. ATP + Long-chain fatty acid + CoA <=> AMP + Diphosphate + Long-chain acyl-CoA (R00390, EC 6.2.1.3). Catalysed by long-chain-fatty-acid---CoA ligase: ABE82_00395.

Other genes on the map
* ABE82_09855: acyl carrier protein [K02078]
* ABE82_23115: hypothetical protein [K02078]

This pathway is Fatty acid biosynthesis - Paenibacillus peoriae.
KEGG pathway ppeo00061
Class: Metabolism > Lipid metabolism

Modules complete in this genome
* beta-Oxidation, acyl-CoA synthesis (M00086)
* Fatty acid biosynthesis, initiation (M00082)
* Fatty acid biosynthesis, elongation (M00083)
